Clusters of the STRING functional association network
Organism: Coffea canephora

Mixed, incl. Periplasmic binding protein, and Zinc finger protein WIP: A0A068TLA6, A0A068UU69, A0A068UVE2, A0A068V4Q8, A0A068VB97, A0A068VJJ3
Mixed, incl. AT-hook motif nuclear-localized protein 15-29, and Protein of unknown function (DUF565): A0A068TP75, A0A068TW02, A0A068U964, A0A068UI90, A0A068UJB5, A0A068UST6, A0A068UV13, A0A068UXH2, A0A068V8K8, A0A068V9Z7, A0A068VB75, A0A068VBD0, A0A068VIH3, A0A068VJQ4, A0A068VN27
Mixed, incl. AT-hook motif nuclear-localized protein 15-29, and Histidine phosphatase superfamily: A0A068TW02, A0A068U964, A0A068UJB5, A0A068UV13, A0A068UXH2, A0A068V8K8, A0A068V9Z7, A0A068VB75, A0A068VBD0, A0A068VIH3
Mixed, incl. AT-hook motif nuclear-localized protein 15-29, and Histidine phosphatase superfamily: A0A068U964, A0A068UJB5, A0A068UV13, A0A068UXH2, A0A068VBD0
Plastid fission, and Nuclear factor related to kappa-B-binding protein: A0A068TN83, A0A068TP09, A0A068TWG2, A0A068TWK2, A0A068U8R1, A0A068UA78, A0A068UG74, A0A068UGM2, A0A068UI60, A0A068UJB2, A0A068UZ21, A0A068UZV8, A0A068V7Z2, A0A068V824, A0A068V884, A0A068V926, A0A068VAS1, A0A068VG75, A0A068VHM6
Plastid fission, and Protein of unknown function DUF3755: A0A068TN83, A0A068TP09, A0A068TWG2, A0A068TWK2, A0A068U8R1, A0A068UA78, A0A068UG74, A0A068UGM2, A0A068UI60, A0A068UJB2, A0A068UZ21, A0A068UZV8, A0A068V824, A0A068VHM6
Contractile ring, and ARC6, IMS domain: A0A068TP09, A0A068UGM2, A0A068UI60, A0A068UZ21, A0A068UZV8
Mixed, incl. Protein of unknown function DUF3755, and Methyltransferase domain: A0A068TWK2, A0A068U8R1, A0A068UG74, A0A068UJB2, A0A068VHM6
Nuclear factor related to kappa-B-binding protein, and INO80 complex, subunit Ies2: A0A068V7Z2, A0A068V884, A0A068V926, A0A068VAS1, A0A068VG75
Mixed, incl. Topless family, and Cellulose biosynthesis: A0A068TQD5, A0A068TUC8, A0A068TWF7, A0A068TY62, A0A068TZS4, A0A068U4K3, A0A068U791, A0A068U7N9, A0A068U7U6, A0A068U8B5, A0A068U9L5, A0A068UA74, A0A068UBQ3, A0A068UBQ9, A0A068UBU4, A0A068UDA2, A0A068UG27, A0A068UHN5, A0A068UIQ5, A0A068UJL7, A0A068UK72, A0A068ULC4, A0A068ULE0, A0A068UNL7, A0A068UNZ9, A0A068UQZ5, A0A068USW9, A0A068UT56, A0A068UTA3, A0A068UTL9, A0A068UTN8, A0A068UVX4, A0A068UW31, A0A068UWB6, A0A068UX45, A0A068UYI7, A0A068UYX7, A0A068V237, A0A068V2M5, A0A068V309, A0A068V3L0, A0A068V6W3, A0A068V6X6, A0A068V797, A0A068V907, A0A068V913, A0A068V9V9, A0A068VB54, A0A068VDZ1, A0A068VEI1, A0A068VFV4, A0A068VGN6, A0A068VIZ5, A0A068VLU0, A0A068VMH7, A0A068VMI4, A0A068VN76, A0A068VNA6
Mixed, incl. Topless family, and Cellulose biosynthesis: A0A068TWF7, A0A068TY62, A0A068TZS4, A0A068U4K3, A0A068U791, A0A068U7N9, A0A068U7U6, A0A068U8B5, A0A068U9L5, A0A068UA74, A0A068UBQ3, A0A068UBQ9, A0A068UBU4, A0A068UDA2, A0A068UG27, A0A068UHN5, A0A068UIQ5, A0A068UJL7, A0A068UK72, A0A068ULC4, A0A068ULE0, A0A068UNL7, A0A068UNZ9, A0A068UQZ5, A0A068USW9, A0A068UT56, A0A068UTA3, A0A068UTN8, A0A068UVX4, A0A068UW31, A0A068UWB6, A0A068UX45, A0A068UYI7, A0A068UYX7, A0A068V2M5, A0A068V309, A0A068V3L0, A0A068V6W3, A0A068V797, A0A068V907, A0A068V913, A0A068V9V9, A0A068VB54, A0A068VDZ1, A0A068VEI1, A0A068VFV4, A0A068VGN6, A0A068VIZ5, A0A068VLU0, A0A068VMH7, A0A068VMI4, A0A068VN76, A0A068VNA6
Mixed, incl. Topless family, and Cellulose biosynthesis: A0A068TWF7, A0A068U4K3, A0A068U7N9, A0A068U7U6, A0A068U8B5, A0A068U9L5, A0A068UA74, A0A068UBQ3, A0A068UBQ9, A0A068UBU4, A0A068UDA2, A0A068UG27, A0A068UHN5, A0A068UIQ5, A0A068UJL7, A0A068UK72, A0A068ULC4, A0A068ULE0, A0A068UNL7, A0A068UNZ9, A0A068UQZ5, A0A068USW9, A0A068UT56, A0A068UTA3, A0A068UTN8, A0A068UVX4, A0A068UW31, A0A068UWB6, A0A068UX45, A0A068UYI7, A0A068UYX7, A0A068V2M5, A0A068V309, A0A068V6W3, A0A068V797, A0A068V907, A0A068V913, A0A068V9V9, A0A068VB54, A0A068VDZ1, A0A068VFV4, A0A068VGN6, A0A068VIZ5, A0A068VLU0, A0A068VMH7, A0A068VMI4, A0A068VN76, A0A068VNA6
Mixed, incl. Topless family, and Cellulose biosynthesis: A0A068U4K3, A0A068U7U6, A0A068U8B5, A0A068U9L5, A0A068UA74, A0A068UBQ9, A0A068UBU4, A0A068UDA2, A0A068UG27, A0A068UHN5, A0A068UJL7, A0A068UK72, A0A068ULC4, A0A068ULE0, A0A068UNL7, A0A068UNZ9, A0A068UQZ5, A0A068USW9, A0A068UTA3, A0A068UTN8, A0A068UVX4, A0A068UW31, A0A068UWB6, A0A068UX45, A0A068UYI7, A0A068UYX7, A0A068V2M5, A0A068V309, A0A068V6W3, A0A068V907, A0A068V913, A0A068V9V9, A0A068VB54, A0A068VDZ1, A0A068VFV4, A0A068VGN6, A0A068VLU0, A0A068VMH7, A0A068VMI4, A0A068VN76, A0A068VNA6
Mixed, incl. Topless family, and Cellulose biosynthesis: A0A068U4K3, A0A068U7U6, A0A068U8B5, A0A068U9L5, A0A068UA74, A0A068UBQ9, A0A068UBU4, A0A068UDA2, A0A068UG27, A0A068UHN5, A0A068UJL7, A0A068ULE0, A0A068UNL7, A0A068UNZ9, A0A068USW9, A0A068UTA3, A0A068UTN8, A0A068UVX4, A0A068UW31, A0A068UWB6, A0A068UYI7, A0A068UYX7, A0A068V309, A0A068V6W3, A0A068V907, A0A068V913, A0A068V9V9, A0A068VB54, A0A068VDZ1, A0A068VFV4, A0A068VGN6, A0A068VLU0, A0A068VMH7, A0A068VN76, A0A068VNA6
Mixed, incl. Topless family, and Cellulose biosynthesis: A0A068U7U6, A0A068UBQ9, A0A068UBU4, A0A068UDA2, A0A068UHN5, A0A068UJL7, A0A068ULE0, A0A068UNL7, A0A068UNZ9, A0A068USW9, A0A068UTA3, A0A068UTN8, A0A068UVX4, A0A068UW31, A0A068UWB6, A0A068UYI7, A0A068UYX7, A0A068V309, A0A068V907, A0A068V913, A0A068VDZ1, A0A068VFV4, A0A068VLU0, A0A068VMH7, A0A068VN76, A0A068VNA6
Mixed, incl. Topless family, and Cellulose biosynthesis: A0A068UBQ9, A0A068UBU4, A0A068UDA2, A0A068UHN5, A0A068UJL7, A0A068UNL7, A0A068UNZ9, A0A068USW9, A0A068UVX4, A0A068UW31, A0A068UWB6, A0A068UYI7, A0A068V907, A0A068V913, A0A068VDZ1, A0A068VFV4, A0A068VLU0, A0A068VMH7, A0A068VN76, A0A068VNA6
Cellulose biosynthesis, and Topless family: A0A068UBQ9, A0A068UHN5, A0A068UJL7, A0A068UNL7, A0A068UNZ9, A0A068USW9, A0A068UVX4, A0A068UYI7, A0A068V907, A0A068VN76
Cellulose biosynthesis, and Preprophase band: A0A068UBQ9, A0A068UHN5, A0A068UNL7, A0A068UVX4, A0A068UYI7
Topless family, and Preprophase band: A0A068UBU4, A0A068UDA2, A0A068VFV4, A0A068VLU0, A0A068VMH7, A0A068VNA6
Mixed, incl. Cilium Assembly, and Dynein complex: A0A068TLV6, A0A068TML6, A0A068TQ27, A0A068TQ30, A0A068TRA9, A0A068TTG4, A0A068TTL1, A0A068TX77, A0A068TXC4, A0A068TXM2, A0A068TXP6, A0A068TY46, A0A068TYG8, A0A068TZQ5, A0A068TZS8, A0A068U158, A0A068U1H5, A0A068U3D3, A0A068U4J7, A0A068U4L4, A0A068U4T1, A0A068U534, A0A068U5G7, A0A068UAT1, A0A068UB39, A0A068UBC1, A0A068UBP6, A0A068UC62, A0A068UEK0, A0A068UF43, A0A068UFY9, A0A068UGQ6, A0A068UJU8, A0A068UKH2, A0A068UKS5, A0A068ULM5, A0A068UMJ8, A0A068UMT7, A0A068UPJ1, A0A068UQR3, A0A068UT99, A0A068UTA9, A0A068UUP1, A0A068UVM8, A0A068UVR1, A0A068UW83, A0A068UWA3, A0A068UXH0, A0A068UXJ7, A0A068V1C5, A0A068V1F4, A0A068V283, A0A068V3Z8, A0A068V4R0, A0A068V8V9, A0A068VA68, A0A068VKH9
Mixed, incl. SecA, Wing/Scaffold superfamily, and Cellulose biosynthesis: A0A068U7U6, A0A068ULE0, A0A068UTN8, A0A068UYX7, A0A068V309
Mixed, incl. Cellular response to sulfur starvation, and Inositol polyphosphate 5-phosphatase, plant: A0A068U8B5, A0A068U9L5, A0A068V6W3, A0A068V9V9, A0A068VB54, A0A068VGN6
Tubulin, and Microtubule plus-end binding: A0A068TLV6, A0A068TML6, A0A068TQ30, A0A068TTG4, A0A068TTL1, A0A068TX77, A0A068TXC4, A0A068TXM2, A0A068TYG8, A0A068TZQ5, A0A068TZS8, A0A068U158, A0A068U3D3, A0A068U4J7, A0A068U4T1, A0A068U5G7, A0A068UC62, A0A068UEK0, A0A068UF43, A0A068UGQ6, A0A068UJU8, A0A068UKH2, A0A068UKS5, A0A068UMT7, A0A068UT99, A0A068UTA9, A0A068UVM8, A0A068UVR1, A0A068UWA3, A0A068UXJ7, A0A068V1C5, A0A068V3Z8, A0A068V4R0, A0A068V8V9, A0A068VA68, A0A068VKH9
Mixed, incl. Basal part of cell, and Protein of unknown function (DUF616): A0A068UK72, A0A068ULC4, A0A068UQZ5, A0A068V2M5, A0A068VMI4
Tubulin, and Microtubule plus-end binding: A0A068TLV6, A0A068TML6, A0A068TQ30, A0A068TTG4, A0A068TTL1, A0A068TX77, A0A068TXM2, A0A068TYG8, A0A068TZQ5, A0A068TZS8, A0A068U158, A0A068U4J7, A0A068U5G7, A0A068UC62, A0A068UEK0, A0A068UF43, A0A068UKH2, A0A068UKS5, A0A068UMT7, A0A068UT99, A0A068UTA9, A0A068UVM8, A0A068UVR1, A0A068UWA3, A0A068UXJ7, A0A068V1C5, A0A068V3Z8, A0A068V8V9, A0A068VA68, A0A068VKH9
Mixed, incl. Protein of unknown function (DUF616), and Calmodulin binding protein, C-terminal domain: A0A068U7N9, A0A068UBQ3, A0A068UT56, A0A068V797, A0A068VIZ5
Mixed, incl. Ubiquitin-2 like Rad60 SUMO-like, and ZF-HD protein dimerisation region: A0A068TY62, A0A068TZS4, A0A068U791, A0A068V3L0, A0A068VEI1
Tubulin, and Microtubule plus-end binding: A0A068TLV6, A0A068TML6, A0A068TQ30, A0A068TTG4, A0A068TTL1, A0A068TXM2, A0A068TYG8, A0A068TZQ5, A0A068TZS8, A0A068U158, A0A068U4J7, A0A068U5G7, A0A068UC62, A0A068UEK0, A0A068UKH2, A0A068UKS5, A0A068UMT7, A0A068UT99, A0A068UVM8, A0A068UVR1, A0A068UWA3, A0A068V1C5, A0A068V8V9, A0A068VA68, A0A068VKH9
Tubulin, and Microtubule plus end polymerase: A0A068TLV6, A0A068TTG4, A0A068TTL1, A0A068TYG8, A0A068U4J7, A0A068UC62, A0A068UKS5, A0A068UT99, A0A068UVM8, A0A068UWA3, A0A068VA68
Mixed, incl. Transmembrane protein 214, and Protein of unknown function (DUF616): A0A068TTE7, A0A068U7L1, A0A068UIA5, A0A068UWU9, A0A068V180
XMAP215 family, and Tubulin, C-terminal: A0A068TLV6, A0A068TTG4, A0A068TTL1, A0A068UKS5, A0A068VA68
Calmodulin binding protein-like, N-terminal domain, and Formation of anatomical boundary: A0A068TPR5, A0A068U181, A0A068UIW9, A0A068V7E7, A0A068V888
Mixed, incl. Protein SAWADEE HOMEODOMAIN HOMOLOG 1/2, and Tetratricopeptide repeat protein POLLENLESS 3/SULFUR DEFICIENCY-INDUCED 1: A0A068UJ30, A0A068UVJ7, A0A068UWJ6, A0A068UZL3, A0A068V793
Mixed, incl. Cellular response to sulfur starvation, and (1->3)-beta-D-glucan binding: A0A068TT36, A0A068TW49, A0A068U726, A0A068UQU7, A0A068V7M3, A0A068VN85
Mixed, incl. Microtubule-associated protein 70, and RING/Ubox like zinc-binding domain: A0A068TLA9, A0A068TPI6, A0A068TTP3, A0A068TYW9, A0A068U7I8, A0A068ULY9, A0A068UM78, A0A068UMP2, A0A068UPH6, A0A068UQ95, A0A068UTY8, A0A068UZ03, A0A068UZS8, A0A068V2M3, A0A068V3G5, A0A068V3L8, A0A068VGT3
Mixed, incl. Microtubule-associated protein 70, and RING/Ubox like zinc-binding domain: A0A068TLA9, A0A068TPI6, A0A068U7I8, A0A068UM78, A0A068UMP2, A0A068UQ95, A0A068UTY8, A0A068UZ03, A0A068UZS8, A0A068V2M3, A0A068V3L8
Mixed, incl. RING/Ubox like zinc-binding domain, and Integral component of plastid membrane: A0A068TPI6, A0A068UTY8, A0A068UZS8, A0A068V2M3, A0A068V3L8
Microtubule-associated protein 70, and RING/Ubox like zinc-binding domain: A0A068TLA9, A0A068U7I8, A0A068UM78, A0A068UMP2, A0A068UZ03
Mixed, incl. ETO1-like, and Homeodomain, ZF-HD class: A0A068TTP3, A0A068TYW9, A0A068ULY9, A0A068UPH6, A0A068V3G5, A0A068VGT3
Mostly uncharacterized, incl. AT1G29970-like, and Regulation of epidermal cell division: A0A068TM81, A0A068TNW0, A0A068TQY2, A0A068U116, A0A068U1Q1, A0A068U5Z2, A0A068U6P4, A0A068UCN1, A0A068UQ34, A0A068UTQ0, A0A068V9M3, A0A068VBR2
